EMBL GEMs Deinococcus indicus DR1: genome-scale metabolic model of Deinococcus indicus DR1
Built automatically with CarveMe from the RefSeq genome (Machado et al. 2018, PMID 30192979).

The model has 1668 reactions, 1175 metabolites and 751 genes. Metabolites by compartment: cytosol 815, periplasm 183, extracellular space 177.
The model file names no subsystems; reactions are grouped by the subsystem or pathway that their identifiers have in BiGG, VMH, KEGG or MetaCyc, so a group may be only a fragment of its pathway.

Subsystems (reactions, genes):
- Exchange and demand reactions: 178, 0
- Transport, Inner Membrane: 129, 59
- Cell Envelope Biosynthesis: 118, 39
- Cofactor and Prosthetic Group Biosynthesis: 116, 96
- Nucleotide Salvage Pathway: 114, 74
- Glycerophospholipid metabolism: 104, 15
- Alternate Carbon Metabolism: 96, 83
- Transport, Outer Membrane Porin: 84, 1
- Transport: 73, 53
- Membrane Lipid Metabolism: 51, 24
- Transport, extracellular: 39, 28
- Inorganic Ion Transport and Metabolism: 38, 24
- Arginine and proline metabolism: 24, 28
- Glycolysis / Gluconeogenesis: 24, 35
- Purine and Pyrimidine Biosynthesis: 23, 19
- Valine, leucine, and isoleucine metabolism: 20, 15
- Tyrosine, Tryptophan, and Phenylalanine Metabolism: 20, 25
- Methionine Metabolism: 19, 17
- Reactions with no subsystem: 17, 13
- Lysine metabolism: 16, 8
- Histidine metabolism: 15, 15
- Citric Acid Cycle: 13, 22
- Murein Recycling: 12, 7
- Cysteine Metabolism: 12, 15
- Transport, Outer Membrane: 11, 1
- Vitamins and Cofactor Biosynthesis: 11, 9
- Pentose phosphate pathway: 11, 10
- Nucleotides and nucleic acids: 10, 8
- Glycine and Serine Metabolism: 10, 12
- Threonine and Lysine Metabolism: 10, 13
- Pyruvate metabolism: 9, 9
- Nitrogen metabolism: 9, 4
- Amino acids and related molecules: 9, 9
- 4 hydroxyphenylacetate catabolism: 8, 7
- Amino Acid Metabolism: 8, 7
- Carbohydrates and related molecules: 8, 4
- Folate Metabolism: 8, 7
- Oxidative Phosphorylation: 8, 12
- Alanine and Aspartate Metabolism: 7, 9
- Phosphate and sulfur: 7, 1
- Anaplerotic Reactions: 7, 9
- Lipids: 6, 4
- Aromatic Compounds Degradation, B Ketoadipate pathway: 6, 4
- Galactose metabolism: 5, 2
- Methylglyoxal Metabolism: 4, 9
- Purine metabolism: 4, 4
- Pyrimidine metabolism: 4, 3
- Valine, leucine and isoleucine degradation: 4, 4
- Central Metabolism: 4, 6
- Glutamate metabolism: 4, 6
- Glyoxylate and dicarboxylate metabolism: 4, 4
- Lipopolysaccharide Biosynthesis / Recycling: 4, 0
- Xylan Metabolism: 4, 2
- Fatty Acid Degradation: 3, 3
- Propanoate metabolism: 3, 3
- Butanoate metabolism: 3, 2
- Nucleotide Metabolism: 3, 4
- Nucleotides: 3, 3
- Glycerolipid metabolism: 3, 4
- Sulfur metabolism: 3, 2
- Membrane bioenergetics: 3, 4
- Folate biosynthesis: 3, 3
- Fatty acid activation: 3, 1
- Energy Metabolism: 3, 3
- Glycine, serine, alanine, and threonine metabolism: 3, 2
- Murein Biosynthesis: 3, 4
- TCA cycle: 2, 3
- Tryptophan metabolism: 2, 4
- Starch and sucrose metabolism: 2, 3
- Aromatic Compounds Degradation, Toluene Pathway: 2, 1
- Riboflavin metabolism: 2, 2
- Fructose and mannose metabolism: 2, 2
- Glycine, serine and threonine metabolism: 2, 1
- Glucan Metabolism: 2, 2
- Glyoxylate Metabolism: 2, 1
- Tyrosine metabolism: 2, 2
- Laminarine Metabolism: 2, 2
- Sugar Metabolism: 2, 1
- NAD Metabolism: 2, 2
- Biomass and maintenance functions: 2, 3
- Gluconeogenesis: 2, 2
- Fatty Acid Metabolism: 2, 0
- Respiration: 2, 2
- Benzoate degradation: 1, 2
- Aminosugars metabolism: 1, 1
- Pyruvate Met: 1, 1
- Coenzymes and prosthetic groups: 1, 1
- IMP Biosynthesis: 1, 2
- Redox Metabolism: 1, 3
- Alternate Carbon and Nitrogen source, Amines and Polyamines Metabolism: 1, 0
- Cellulose Metabolism: 1, 0
- Other Amino Acid Metabolism: 1, 2
- Other function: 1, 1
- Secondary transporters: 1, 0
- UTP/CTP de novo Synthesis: 1, 1
- Pyrimidine catabolism: 1, 1
- Methane metabolism: 1, 2
- One carbon pool by folate: 1, 1
- Calvin cycle/Pentose phosphate pathway: 1, 1
- Citrate cycle (TCA cycle): 1, 1
- Channel-type facilitator: 1, 7
- Respiratory chain: 1, 0
- Polyprenyl Metabolism: 1, 1
- Terpenoid backbone biosynthesis: 1, 1
- Inositol phosphate metabolism: 1, 0
- 1 2 Propanediol Catabolism: 1, 1
- Inositol Metabolism: 1, 1
- Other: 1, 0
- CoA Biosynthesis: 1, 1
- Vitamin B6 metabolism: 1, 1
- ATP-driven transport: 1, 3
- Raffinose Metabolism: 1, 1
- Cofactor Metabolism: 1, 0
- Glycogen and sucrose metabolism: 1, 0
- Alanine, aspartate and glutamate metabolism: 1, 1
- Oxidoreduction of electron transfer metabolites: 1, 1
- SUC transport: 1, 0
- Cofactor and Prosthetic Group Metabolism: 1, 4
- Aminosugar metabolism: 1, 1

Biomass reaction Biomass reaction: 0.000215957 10-Formyltetrahydrofolate + 0.497466 L-Alanine + 0.000215957 S-Adenosyl-L-methionine + 0.286451 L-Arginine + 0.233442 L-Asparagine + 0.233442 L-Aspartate + 52.4155 ATP + 0.00504062 Calcium + 0.00504062 Chloride + 0.000557809 Coenzyme A + 9.68419e-05 Co2+ + 0.129292 CTP + 0.000686609 Cu2+ + 0.0886878 L-Cysteine + 0.0253397 DATP + 0.0261638 DCTP + 0.0261638 DGTP + 0.0253397 DTTP + 0.000215957 Flavin adenine dinucleotide oxidized + 0.00650293 Fe2+ + 0.00756142 Fe3+ + 0.254849 L-Glutamine + 0.254849 L-Glutamate + 0.59329 Glycine + 0.208303 GTP + 47.0666 H2O + 0.0917461 L-Histidine + 0.281354 L-Isoleucine + 0.189029 Potassium + 0.436303 L-Leucine + 0.332324 L-Lysine + 0.148832 L-Methionine + 0.00840103 Magnesium + 0.000215957 5,10-Methylenetetrahydrofolate + 0.000669178 Mn2+ + 9.68419e-05 Menaquinol 8 + 0.00177318 Nicotinamide adenine dinucleotide + 0.000432883 Nicotinamide adenine dinucleotide phosphate + 0.179414 L-Phenylalanine + 0.214074 L-Proline + 0.000215957 Pyridoxal 5'-phosphate + 0.000215957 Riboflavin + 0.208977 L-Serine + 0.004201 Sulfate + 0.000215957 5,6,7,8-Tetrahydrofolate + 0.000215957 Thiamine diphosphate + 0.245675 L-Threonine + 0.0550478 L-Tryptophan + 0.133541 L-Tyrosine + 0.0968419 Undecaprenyl-diphospho-N-acetylmuramoyl-(N-acetylglucosamine)-L-ala-D-glu-meso-2,6-diaminopimeloyl-D-ala-D-ala + 0.139553 UTP + 0.409798 L-Valine + 0.000330231 Zinc => 52.2462 ADP + 52.2462 H+ + 52.242 Phosphate + 0.749462 Diphosphate